Organism: Drosophila melanogaster

Inferred computationally, by protein orthology, from the curated human pathway; names of forms and residue numbers follow that pathway's proteins.

Steps in order, forming a cycle whose starting point here is arbitrary:

1. Na+-driven Cl-/HCO3- exchanger transport
Equation: HCO3- [extracellular region] + Cl- [cytosol] + Na+ [extracellular region] + H+ [cytosol] → Cl- [extracellular region] + Na+ [cytosol] + H+ [extracellular region] + HCO3- [cytosol]
Catalysed by: Ndae1(1-1093) [plasma membrane], solute:inorganic anion antiporter activity
Where:
  HCO3- = hydrogencarbonate
References, PMID: 18319254, 10362779
Follows, from another pathway: SLC26A1,2 cotransport SO4(2-), anion from extracellular region to cytosol; SLC26A3,6 exchange Cl- for HCO3-
Followed by: step 4, step 3, step 2
Leads on, in another pathway, to: SLC26A1,2 cotransport SO4(2-), anion from extracellular region to cytosol; SLC26A3,6 exchange Cl- for HCO3-

2. SLC4A4 cotransports Na+ with 3HCO3-
Equation: Na+ [cytosol] + 3 HCO3- [cytosol] → 3 HCO3- [extracellular region] + Na+ [extracellular region]
Catalysed by: Ndae1(1-1079) [plasma membrane], sodium:bicarbonate symporter activity
Activators (+): AHCYL2 (AhcyL1) [cytosol]
References, PMID: 10545938, 9651366, 9235899, 24472682
Followed by: step 1

3. SLC4A5,7,9 cotransport Na+ with 3HCO3-
Equation: Na+ [cytosol] + 3 HCO3- [cytosol] → 3 HCO3- [extracellular region] + Na+ [extracellular region]
Catalysed by: Ndae1(1-1137) [plasma membrane], sodium:bicarbonate symporter activity
References, PMID: 10347222, 10978526, 11788353, 10362779, 11305939
Followed by: step 1

4. Cl-/HCO3- exchanger transport
Equation: Cl- [extracellular region] + HCO3- [cytosol] → HCO3- [extracellular region] + Cl- [cytosol]
Catalysed by: Ae2 [plasma membrane], solute:inorganic anion antiporter activity
References, PMID: 3015590, 8206915, 2594752, 7530501, 7506871, 9312167, 7923606
Followed by: step 1

Participating genes (3): Ae2, AhcyL1, Ndae1

Name of the pathway: Bicarbonate transporters
Reactome R-DME-425381; GO: bicarbonate transport (GO:0015701)

Part of: SLC-mediated transport of inorganic anions

References, PMID: 14722772, 19099540